Pathway: Aminoacyl-tRNA biosynthesis - Neomoorella humiferrea
KEGG pathway mhui00970
Organism: Neomoorella humiferrea (Prokaryotes > Bacteria > Clostridia > Neomoorella)
Genes are placed on KEGG's reference pathway by orthology. The organism may not use every step.
Only part of this genome's gene assignments is listed here.
Class: Genetic Information Processing > Translation

## Reactions
- L-Tyrosine => L-Tyrosyl-tRNA(Tyr). ATP + L-Tyrosine + tRNA(Tyr) <=> AMP + Diphosphate + L-Tyrosyl-tRNA(Tyr) (R02918, EC 6.1.1.1). Catalysed by tyrosyl-tRNA synthetase: tyrS (MHLNE_17320).
- L-Alanine => L-Alanyl-tRNA. ATP + L-Alanine + tRNA(Ala) <=> AMP + Diphosphate + L-Alanyl-tRNA (R03038, EC 6.1.1.7). Catalysed by alanyl-tRNA synthetase: alaS (MHLNE_16760).
- L-Arginine => L-Arginyl-tRNA(Arg). ATP + L-Arginine + tRNA(Arg) <=> AMP + Diphosphate + L-Arginyl-tRNA(Arg) (R03646, EC 6.1.1.19). Catalysed by arginyl-tRNA synthetase: argS (MHLNE_24900).
- L-Asparaginyl-tRNA(Asn) => L-Aspartyl-tRNA(Asn). L-Asparaginyl-tRNA(Asn) + L-Glutamate + Orthophosphate + ADP <=> L-Aspartyl-tRNA(Asn) + L-Glutamine + ATP + H2O (R04212, EC 6.3.5.6). Catalysed by aspartyl-tRNA(Asn)/glutamyl-tRNA(Gln) amidotransferase subunit A: gatA (MHLNE_20610); aspartyl-tRNA(Asn)/glutamyl-tRNA(Gln) amidotransferase subunit B: gatB (MHLNE_20600); aspartyl-tRNA(Asn)/glutamyl-tRNA(Gln) amidotransferase subunit C: gatC (MHLNE_20620).
- L-Cysteine => L-Cysteinyl-tRNA(Cys). ATP + L-Cysteine + tRNA(Cys) <=> AMP + Diphosphate + L-Cysteinyl-tRNA(Cys) (R03650, EC 6.1.1.16). Catalysed by cysteinyl-tRNA synthetase: cysS (MHLNE_25840).
- Glutaminyl-tRNA => L-Glutamyl-tRNA(Gln). Glutaminyl-tRNA + L-Glutamate + Orthophosphate + ADP <=> L-Glutamyl-tRNA(Gln) + L-Glutamine + ATP + H2O (R03905, EC 6.3.5.7). Catalysed by aspartyl-tRNA(Asn)/glutamyl-tRNA(Gln) amidotransferase subunit A: gatA; aspartyl-tRNA(Asn)/glutamyl-tRNA(Gln) amidotransferase subunit B: gatB; aspartyl-tRNA(Asn)/glutamyl-tRNA(Gln) amidotransferase subunit C: gatC.
- Glycine => Glycyl-tRNA(Gly). ATP + Glycine + tRNA(Gly) <=> AMP + Diphosphate + Glycyl-tRNA(Gly) (R03654, EC 6.1.1.14). Catalysed by glycyl-tRNA synthetase alpha chain: glyQ (MHLNE_06110); glycyl-tRNA synthetase beta chain: glyS (MHLNE_06120).
- L-Histidine => L-Histidyl-tRNA(His). ATP + L-Histidine + tRNA(His) <=> AMP + Diphosphate + L-Histidyl-tRNA(His) (R03655, EC 6.1.1.21). Catalysed by histidyl-tRNA synthetase: hisS (MHLNE_16960).
- L-Isoleucine => L-Isoleucyl-tRNA(Ile). ATP + L-Isoleucine + tRNA(Ile) <=> AMP + Diphosphate + L-Isoleucyl-tRNA(Ile) (R03656, EC 6.1.1.5). Catalysed by isoleucyl-tRNA synthetase: ileS (MHLNE_08570).
- L-Leucine => L-Leucyl-tRNA. ATP + L-Leucine + tRNA(Leu) <=> AMP + Diphosphate + L-Leucyl-tRNA (R03657, EC 6.1.1.4). Catalysed by leucyl-tRNA synthetase: leuS (MHLNE_05620).
- L-Lysine => L-Lysyl-tRNA. ATP + L-Lysine + tRNA(Lys) <=> AMP + Diphosphate + L-Lysyl-tRNA (R03658, EC 6.1.1.6). Catalysed by lysyl-tRNA synthetase, class II: lysS (MHLNE_01670).
- L-Methionine => L-Methionyl-tRNA. ATP + L-Methionine + tRNA(Met) <=> AMP + Diphosphate + L-Methionyl-tRNA (R03659, EC 6.1.1.10). Catalysed by methionyl-tRNA synthetase: metG (MHLNE_00520).
- L-Methionyl-tRNA + 10-Formyltetrahydrofolate <=> Tetrahydrofolate + N-Formylmethionyl-tRNA (R03940, EC 2.1.2.9). Catalysed by methionyl-tRNA formyltransferase: fmt_1 (MHLNE_00400), fmt_2 (MHLNE_09150).
- L-Phenylalanine => L-Phenylalanyl-tRNA(Phe). ATP + L-Phenylalanine + tRNA(Phe) <=> AMP + Diphosphate + L-Phenylalanyl-tRNA(Phe) (R03660, EC 6.1.1.20). Catalysed by phenylalanyl-tRNA synthetase beta chain: pheT (MHLNE_17600).
- L-Proline => L-Prolyl-tRNA(Pro). ATP + L-Proline + tRNA(Pro) <=> AMP + Diphosphate + L-Prolyl-tRNA(Pro) (R03661, EC 6.1.1.15). Catalysed by prolyl-tRNA synthetase: proS (MHLNE_10700).
- L-Serine => L-Seryl-tRNA(Ser). ATP + L-Serine + tRNA(Ser) <=> AMP + Diphosphate + L-Seryl-tRNA(Ser) (R03662, EC 6.1.1.11). Catalysed by seryl-tRNA synthetase: serS (MHLNE_00160).
- L-Threonine => L-Threonyl-tRNA(Thr). ATP + L-Threonine + tRNA(Thr) <=> AMP + Diphosphate + L-Threonyl-tRNA(Thr) (R03663, EC 6.1.1.3). Catalysed by threonyl-tRNA synthetase: thrZ (MHLNE_17780).
- L-Tryptophan => L-Tryptophanyl-tRNA(Trp). ATP + L-Tryptophan + tRNA(Trp) <=> AMP + Diphosphate + L-Tryptophanyl-tRNA(Trp) (R03664, EC 6.1.1.2). Catalysed by tryptophanyl-tRNA synthetase: trpS (MHLNE_14330).
- L-Valine => L-Valyl-tRNA(Val). ATP + L-Valine + tRNA(Val) <=> AMP + Diphosphate + L-Valyl-tRNA(Val) (R03665, EC 6.1.1.9). Catalysed by valyl-tRNA synthetase: valS (MHLNE_05270).
- L-Aspartate => L-Aspartyl-tRNA(Asp). tRNA(Asp) + L-Aspartate + ATP <=> L-Aspartyl-tRNA(Asp) + Diphosphate + AMP (R05577, EC 6.1.1.12). Catalysed by aspartyl-tRNA synthetase: aspS (MHLNE_16950).
- L-Serine => L-Seryl-tRNA(Sec). ATP + L-Serine + tRNA(Sec) <=> AMP + Diphosphate + L-Seryl-tRNA(Sec) (R08218, EC 6.1.1.11). Catalysed by seryl-tRNA synthetase: serS.

## Other genes on the map
- MHLNE_25940: tRNA-Sec [K14238]
